Phenylacetate degradation in Faecalibacter macacae

Class: Aromatic compound metabolism. Proteins placed by automatic annotation (unreviewed entries).

Member: phenylacetate--CoA ligase (EC 6.2.1.30). Genes: EAH69_09960 (A0A3L9M784)
  2-phenylacetate + ATP + CoA = phenylacetyl-CoA + AMP + diphosphate [RHEA:20956]
